Propanoyl-CoA degradation in Nothoprocta perdicaria

Class: Metabolic intermediate metabolism. Proteins placed by automatic annotation (unreviewed entries).

Sub-pathway: succinyl-CoA from propanoyl-CoA
Step 1 of 3: propionyl-CoA carboxylase (EC 6.4.1.3). Genes: PCCA (A0A8C6ZES1)
  propanoyl-CoA + hydrogencarbonate + ATP = (S)-methylmalonyl-CoA + ADP + phosphate + H(+) [RHEA:23720]
  butanoyl-CoA + hydrogencarbonate + ATP = (2S)-ethylmalonyl-CoA + ADP + phosphate + H(+) [RHEA:59520]
